EMBL GEMs Xanthomonas citri pv vignicola CFBP7111: Transport, Outer Membrane Porin
Organism: Xanthomonas citri pv vignicola CFBP7111
88 reactions and 7 genes.
The model file names no subsystems; reactions are grouped by the subsystem or pathway that their identifiers have in BiGG, VMH, KEGG or MetaCyc, so a group may be only a fragment of its pathway.

- 3 Hydroxyphenylacetic acid [extracellular space] <-> 3 Hydroxyphenylacetic acid [periplasm]. 3 hydroxyphenylacetic acid transport via diffusion extracellular to periplasm, encoded by WP_089113113.1.
- Cis-Aconitate [extracellular space] <-> Cis-Aconitate [periplasm]. Cisaconitat transport via diffusion extracellular to periplasm, encoded by WP_057661631.1.
- Acetate [extracellular space] <-> Acetate [periplasm]. Acetate transport via diffusion (extracellular to periplasm), encoded by WP_007966703.1 or WP_089111921.1.
- Adenine [extracellular space] <-> Adenine [periplasm]. Adenine transport via diffusion (extracellular to periplasm), no gene assigned.
- 2-Oxoglutarate [extracellular space] <-> 2-Oxoglutarate [periplasm]. Alpha-ketoglutarate transport via diffusion (extracellular to periplasm), no gene assigned.
- D-Alanyl-D-alanine [extracellular space] <-> D-Alanyl-D-alanine [periplasm]. D-alanyl-D-alanine (DalaDala) transport via diffusion (extracellular to periplasm), no gene assigned.
- L-Alanine [extracellular space] <-> L-Alanine [periplasm]. L-alanine transport via diffusion (extracellular to periplasm), no gene assigned.
- N-Acetyl-D-glucosamine(anhydrous)N-Acetylmuramic acid [extracellular space] <-> N-Acetyl-D-glucosamine(anhydrous)N-Acetylmuramic acid [periplasm]. GlcNAc-anhMurNAc transport via diffusion (extracellular to periplasm), no gene assigned.
- L-Arabinose [extracellular space] <-> L-Arabinose [periplasm]. L-arabinose transport via diffusion (extracellular to periplasm), no gene assigned.
- L-Asparagine [extracellular space] <-> L-Asparagine [periplasm]. L-asparagine transport via diffusion (extracellular to periplasm), no gene assigned.
- Arsenite [extracellular space] <-> Arsenite [periplasm]. Arsenite transport via diffusion (extracellular to periplasm), no gene assigned.
- L-Aspartate [extracellular space] <-> L-Aspartate [periplasm]. L-aspartate transport via diffusion (extracellular to periplasm), no gene assigned.
- Beta-Alanine [extracellular space] <-> Beta-Alanine [periplasm]. Beta-alanine transport via diffusion (extracellular to periplasm), no gene assigned.
- Butanesulfonate [extracellular space] <-> Butanesulfonate [periplasm]. Butanesulfonate transport via diffusion (extracellular to periplasm), encoded by WP_007966703.1 or WP_089111921.1.
- Butyrate (n-C4:0) [extracellular space] <-> Butyrate (n-C4:0) [periplasm]. Butyrate transport via diffusion (extracellular to periplasm), encoded by WP_007966703.1 or WP_089111921.1.
- Calcium [extracellular space] <-> Calcium [periplasm]. Calcium (Ca+2) transport via diffusion (extracellular to periplasm) (EC 3.6.3.8), encoded by WP_007966703.1 or WP_089111921.1.
- Cadmium [extracellular space] <-> Cadmium [periplasm]. Cadmium (Cd+2) transport via diffusion (extracellular to periplasm), encoded by WP_007966703.1 or WP_089111921.1.
- Choline [extracellular space] <-> Choline [periplasm]. Choline transport via diffusion (extracellular to periplasm), no gene assigned.
- Citrate [extracellular space] <-> Citrate [periplasm]. Citrate transport via diffusion (extracellular to periplasm), encoded by WP_057661631.1.
- Cellobiose [extracellular space] <-> Cellobiose [periplasm]. Cellobiose transport transport via diffusion extracellular to periplasm, encoded by WP_089113113.1.
- Cellobiose [periplasm] -> Cellobiose [cytosol]. Cellobiose transport via permease, no gene assigned.
- Chloride [extracellular space] <-> Chloride [periplasm]. Chloride (Cl-1) transport via diffusion (extracellular to periplasm), encoded by WP_007966703.1 or WP_089111921.1.
- CO2 [extracellular space] <-> CO2 [periplasm]. CO2 transport via diffusion (extracellular to periplasm), encoded by WP_007966703.1 or WP_089111921.1.
- Co2+ [extracellular space] <-> Co2+ [periplasm]. Cobalt (Co+2) transport via diffusion (extracellular to periplasm), encoded by WP_007966703.1 or WP_089111921.1.
- Cu2+ [extracellular space] <-> Cu2+ [periplasm]. Copper (Cu+2) transport via diffusion (extracellular to periplasm), encoded by WP_007966703.1 or WP_089111921.1.
- L-Cysteine [extracellular space] <-> L-Cysteine [periplasm]. L-cysteine transport via diffusion (extracellular to periplasm), no gene assigned.
- D Arabinose [extracellular space] <-> D Arabinose [periplasm]. D-arabinose transport via diffusion (extracellular to periplasm), encoded by WP_089113113.1.
- Decanoate (n-C10:0) [extracellular space] <-> Decanoate (n-C10:0) [periplasm]. Decanoate transport via diffusion (extracellular to periplasm), no gene assigned.
- 2-Dehydro-3-deoxy-D-gluconate [extracellular space] <-> 2-Dehydro-3-deoxy-D-gluconate [periplasm]. 2-dehydro-3-deoxy-D-gluconate transport via diffusion (extracellular to periplasm), no gene assigned.
- D-Serine [extracellular space] <-> D-Serine [periplasm]. D-serine transport via diffusion (extracellular to periplasm), no gene assigned.
- Ethanesulfonate [extracellular space] <-> Ethanesulfonate [periplasm]. Ethanesulfonate transport via diffusion (extracellular to periplasm), encoded by WP_007966703.1 or WP_089111921.1.
- Ethanol [extracellular space] <-> Ethanol [periplasm]. Ethanol transport via diffusion (extracellular to periplasm), encoded by WP_007966703.1 or WP_089111921.1.
- Fe2+ [extracellular space] <-> Fe2+ [periplasm]. Iron (II) transport via diffusion (extracellular to periplasm), encoded by WP_007966703.1 or WP_089111921.1.
- Fe3+ [extracellular space] <-> Fe3+ [periplasm]. Iron (III) transport via diffusion (extracellular to periplasm), encoded by WP_007966703.1 or WP_089111921.1.
- Formate [extracellular space] <-> Formate [periplasm]. Formate transport via diffusion (extracellular to periplasm), encoded by WP_007966703.1 or WP_089111921.1.
- L-Fucose [extracellular space] <-> L-Fucose [periplasm]. L-fucose transport via diffusion (extracellular to periplasm), no gene assigned.
- Fumarate [extracellular space] <-> Fumarate [periplasm]. Fumarate transport via diffusion (extracellular to periplasm), no gene assigned.
- Sn-Glycero-3-phosphoethanolamine [extracellular space] <-> Sn-Glycero-3-phosphoethanolamine [periplasm]. Glycero-3-phosphoethanolamine transport via diffusion (extracellular to periplasm), no gene assigned.
- D-Galactarate [extracellular space] <-> D-Galactarate [periplasm]. D-galactarte transport via diffusion (extracellular to periplasm), no gene assigned.
- D-Galactose [extracellular space] <-> D-Galactose [periplasm]. D-galactose transport via diffusion (extracellular to periplasm), no gene assigned.
- D-Galacturonate [extracellular space] <-> D-Galacturonate [periplasm]. D-galacturonate transport via diffusion (extracellular to periplasm), encoded by WP_007966703.1 or WP_089111921.1.
- D-Glucarate [extracellular space] <-> D-Glucarate [periplasm]. D-glucarate transport via diffusion (extracellular to periplasm), no gene assigned.
- D-Glucose [extracellular space] <-> D-Glucose [periplasm]. Glucose transport via diffusion (extracellular to periplasm), encoded by WP_089113518.1.
- D-Glucuronate [extracellular space] <-> D-Glucuronate [periplasm]. D-glucuronat transport via diffusion (extracellular to periplasm), encoded by WP_007966703.1 or WP_089111921.1.
- Glycine betaine [extracellular space] <-> Glycine betaine [periplasm]. Glycine betaine transport via diffusion (extracellular to periplasm), no gene assigned.
- (R)-Glycerate [extracellular space] <-> (R)-Glycerate [periplasm]. D-glycerate transport via diffusion (extracellular to periplasm), no gene assigned.
- Glycolate [extracellular space] <-> Glycolate [periplasm]. Glycolate transport via diffusion (extracellular to periplasm), no gene assigned.
- Glycerol [extracellular space] <-> Glycerol [periplasm]. Glycerol transport via diffusion (extracellular to periplasm), encoded by WP_007966703.1 or WP_089111921.1 or WP_089113518.1.
- Glycine [extracellular space] <-> Glycine [periplasm]. Glycine transport via diffusion (extracellular to periplasm), no gene assigned.
- H2O [extracellular space] <-> H2O [periplasm]. H2O transport via diffusion (extracellular to periplasm), encoded by WP_005915855.1 or WP_007966703.1 or WP_089111921.1 or WP_089113609.1 (can also be spontaneous).
- H2 [extracellular space] <-> H2 [periplasm]. Hydrogen transport via diffusion (extracellular to periplasm), encoded by WP_007966703.1 or WP_089111921.1.
- H+ [extracellular space] <-> H+ [periplasm]. Proton transport via diffusion (extracellular to periplasm), encoded by WP_007966703.1 or WP_089111921.1.
- Hypoxanthine [extracellular space] <-> Hypoxanthine [periplasm]. Hypoxanthine transport via diffusion (extracellular to periplasm), encoded by WP_007966703.1 or WP_089111921.1.
- Isocitrate [extracellular space] <-> Isocitrate [periplasm]. Citrate transport via diffusion extracellular to periplasm, encoded by WP_057661631.1.
- L-Isoleucine [extracellular space] <-> L-Isoleucine [periplasm]. L-isoleucine transport via diffusion (extracellular to periplasm), encoded by WP_007966703.1 or WP_089111921.1.
- Isethionic acid [extracellular space] <-> Isethionic acid [periplasm]. Isethionate transport via diffusion (extracellular to periplasm), encoded by WP_007966703.1 or WP_089111921.1.
- Potassium [extracellular space] <-> Potassium [periplasm]. Potassium transport via diffusion (extracellular to periplasm), encoded by WP_007966703.1 or WP_089111921.1.
- L-Leucine [extracellular space] <-> L-Leucine [periplasm]. L-leucine transport via diffusion (extracellular to periplasm), encoded by WP_007966703.1 or WP_089111921.1.
- L-Lysine [extracellular space] <-> L-Lysine [periplasm]. L-lysine transport via diffusion (extracellular to periplasm), encoded by WP_007966703.1 or WP_089111921.1.
- Methanol [extracellular space] <-> Methanol [periplasm]. Methanol transport via diffusion (extracellular to periplasm), encoded by WP_007966703.1 or WP_089111921.1.
- Magnesium [extracellular space] <-> Magnesium [periplasm]. Magnesium (Mg+2) transport via diffusion (extracellular to periplasm), encoded by WP_007966703.1 or WP_089111921.1.
- S-Methyl-L-methionine [extracellular space] <-> S-Methyl-L-methionine [periplasm]. S-methyl-L-methionine transport via diffusion (extracellular to periplasm), no gene assigned.
- Mn2+ [extracellular space] <-> Mn2+ [periplasm]. Manganese (Mn+2) transport via diffusion (extracellular to periplasm), encoded by WP_007966703.1 or WP_089111921.1.
- Molybdate [extracellular space] <-> Molybdate [periplasm]. Molybdate transport via diffusion (extracellular to periplasm), encoded by WP_007966703.1 or WP_089111921.1.
- Methanesulfonate [extracellular space] <-> Methanesulfonate [periplasm]. Methanesulfonate transport via diffusion (extracellular to periplasm), encoded by WP_007966703.1 or WP_089111921.1.
- Sodium [extracellular space] <-> Sodium [periplasm]. Sodium transport via diffusion (extracellular to periplasm), encoded by WP_007966703.1 or WP_089111921.1.
- Ammonium [extracellular space] <-> Ammonium [periplasm]. Ammonia transport via diffusion (extracellular to periplasm), encoded by WP_007966703.1 or WP_089111921.1 (can also be spontaneous).
- Nickel [extracellular space] <-> Nickel [periplasm]. Nickel transport via diffusion (extracellular to periplasm), encoded by WP_007966703.1 or WP_089111921.1.
- Nitrite [extracellular space] <-> Nitrite [periplasm]. Nitrite transport via diffusion (extracellular to periplasm), encoded by WP_007966703.1 or WP_089111921.1.
- Nitrate [extracellular space] <-> Nitrate [periplasm]. Nitrate transport via diffusion (extracellular to periplasm), encoded by WP_007966703.1 or WP_089111921.1.
- Oxaloacetate [extracellular space] <-> Oxaloacetate [periplasm]. Oxaloacetate transport via diffusion extracellular to periplasm (EC 5.3.2.2), no gene assigned.
- Octanoate (n-C8:0) [extracellular space] <-> Octanoate (n-C8:0) [periplasm]. Octanoate transport via diffusion (extracellular to periplasm), no gene assigned.
- Orotate [extracellular space] <-> Orotate [periplasm]. Orotate transport via diffusion (extracellular to periplasm), no gene assigned.
- Phosphate [extracellular space] <-> Phosphate [periplasm]. Phosphate transport via diffusion (extracellular to periplasm), encoded by WP_007966703.1 or WP_089111921.1.
- Propionate (n-C3:0) [extracellular space] <-> Propionate (n-C3:0) [periplasm]. Propionate transport via diffusion, encoded by WP_007966703.1 or WP_089111921.1.
- Putrescine [extracellular space] <-> Putrescine [periplasm]. Putrescine transport via diffusion (extracellular to periplasm), no gene assigned.
- Pyruvate [extracellular space] <-> Pyruvate [periplasm]. Pyruvate transport via diffusion (extracellular to periplasm), encoded by WP_007966703.1 or WP_089111921.1.
- Raffinose [extracellular space] <-> Raffinose [periplasm]. Raffinose transport transport via diffusion extracellular to periplasm, encoded by WP_089113113.1.
- Salicin [extracellular space] <-> Salicin [periplasm]. Salicin transport transport via diffusion extracellular to periplasm, encoded by WP_089113113.1.
- Sulfite [extracellular space] <-> Sulfite [periplasm]. Sulfite transport via diffusion (extracellular to periplasm), encoded by WP_007966703.1 or WP_089111921.1.
- Sulfate [extracellular space] <-> Sulfate [periplasm]. Sulfate transport via diffusion (extracellular to periplasm), encoded by WP_007966703.1 or WP_089111921.1.
- Sulfoacetate [extracellular space] <-> Sulfoacetate [periplasm]. Sulfoaceate transport via diffusion (extracellular to periplasm), encoded by WP_007966703.1 or WP_089111921.1.
- D-tartrate [extracellular space] <-> D-tartrate [periplasm]. D-tartrate transport via diffusion (extracellular to periplasm), no gene assigned.
- Taurine [extracellular space] <-> Taurine [periplasm]. Taurine transport via diffusion (extracellular to periplasm), encoded by WP_007966703.1 or WP_089111921.1.
- Trehalose [extracellular space] <-> Trehalose [periplasm]. Trehalose transport via diffusion (extracellular to periplasm), no gene assigned.
- Thiosulfate [extracellular space] <-> Thiosulfate [periplasm]. Thiosulfate transport via diffusion (extracellular to periplasm), encoded by WP_007966703.1 or WP_089111921.1.
- L-Valine [extracellular space] <-> L-Valine [periplasm]. L-valine transport via diffusion (extracellular to periplasm), encoded by WP_007966703.1 or WP_089111921.1.
- Zinc [extracellular space] <-> Zinc [periplasm]. Zinc (Zn+2) transport via diffusion (extracellular to periplasm), encoded by WP_007966703.1 or WP_089111921.1.

Genes: WP_089113113.1, WP_057661631.1, WP_007966703.1, WP_089111921.1, WP_089113518.1, WP_005915855.1, WP_089113609.1